Folate metabolism in Brachyspira aalborgi PC3714II
Subsystem of AGORA2 Brachyspira aalborgi PC3714II, a genome-scale metabolic model of Brachyspira aalborgi PC3714II, version 2.01. It holds 12 reactions and 9 genes.

1. 4-amino-4-deoxychorismate synthase, EC 2.6.1.85
   chorismate + L-glutamine -> 4-amino-4-deoxychorismate + L-glutamate  (cytosol)
   Genes: Brachyspira_aalborgi_PC3714II__.RAST.CDS.1008
   MetaNetX MNXR30623

2. dihydrofolate synthase, EC 6.3.2.12
   ATP + Dihydropteroate + L-glutamate -> ADP + 7,8-Dihydrofolate + H+ + phosphate  (cytosol)
   Genes: Brachyspira_aalborgi_PC3714II__.RAST.CDS.250 and Brachyspira_aalborgi_PC3714II__.RAST.CDS.250
   MetaNetX MNXR32670

3. dihydrofolate reductase, EC 1.5.1.3
   7,8-Dihydrofolate + NADP+ <-> Folate + NADPH  (cytosol)
   Genes: Brachyspira_aalborgi_PC3714II__.RAST.CDS.2335
   MetaNetX MNXR2269

4. Dihydrofolate Reductase, EC 1.5.1.3
   7,8-Dihydrofolate + H+ + NADPH <-> NADP+ + 5,6,7,8-Tetrahydrofolate  (cytosol)
   Genes: Brachyspira_aalborgi_PC3714II__.RAST.CDS.2335
   Rhea 15012; KEGG R00939; MetaNetX MNXR97401

5. TetrahydrofolateL-glutamate gamma-ligase (ADP-forming), EC 6.3.2.17
   ATP + L-glutamate + 5,6,7,8-Tetrahydrofolate -> ADP + H+ + phosphate + Tetrahydrofolyl-[Glu](2)  (cytosol)
   Genes: Brachyspira_aalborgi_PC3714II__.RAST.CDS.250 and Brachyspira_aalborgi_PC3714II__.RAST.CDS.250
   MetaNetX MNXR82872

6. Formate-Tetrahydrofolate Ligase, EC 6.3.2.17
   ATP + Formate + 5,6,7,8-Tetrahydrofolate -> 10-Formyltetrahydrofolate + ADP + phosphate  (cytosol)
   Genes: Brachyspira_aalborgi_PC3714II__.RAST.CDS.1968
   MetaNetX MNXR2319

7. Folylpolyglutamate Synthetase (10Fthf), EC 6.3.2.17
   10-Formyltetrahydrofolate + ATP + 4 L-glutamate -> 10-formyltetrahydrofolate-[Glu](5) + ADP + 3 H2O + H+ + phosphate  (cytosol)
   Genes: Brachyspira_aalborgi_PC3714II__.RAST.CDS.250 and Brachyspira_aalborgi_PC3714II__.RAST.CDS.250
   MetaNetX MNXR81305

8. Methenyltetrahydrofolate Cyclohydrolase, EC 3.5.4.9
   H2O + 5,10-Methenyltetrahydrofolate <-> 10-Formyltetrahydrofolate + H+  (cytosol)
   Genes: Brachyspira_aalborgi_PC3714II__.RAST.CDS.1968 or ((Brachyspira_aalborgi_PC3714II__.RAST.CDS.836 or Brachyspira_aalborgi_PC3714II__.RAST.CDS.659) and (Brachyspira_aalborgi_PC3714II__.RAST.CDS.659 or Brachyspira_aalborgi_PC3714II__.RAST.CDS.836))
   Rhea 23703; KEGG R01655; MetaNetX MNXR101748

9. Formiminotetrahydrofolate Cyclodeaminase (Ec 4.3.1.4), EC 3.2.1.18
   5-Formiminotetrahydrofolate + 2 H+ <-> 5,10-Methenyltetrahydrofolate + Ammonium  (cytosol)
   Genes: Brachyspira_aalborgi_PC3714II__.RAST.CDS.1030
   MetaNetX MNXR82885

10. Methylenetetrahydrofolate Dehydrogenase (NADP), EC 1.5.1.5
   5,10-Methylenetetrahydrofolate + NADP+ <-> 5,10-Methenyltetrahydrofolate + NADPH  (cytosol)
   Genes: (Brachyspira_aalborgi_PC3714II__.RAST.CDS.836 or Brachyspira_aalborgi_PC3714II__.RAST.CDS.659) and (Brachyspira_aalborgi_PC3714II__.RAST.CDS.836 or Brachyspira_aalborgi_PC3714II__.RAST.CDS.659)
   Rhea 22815; KEGG R01220; MetaNetX MNXR101749

11. 5-Formethyltetrahydrofolate Cyclo-Ligase, EC 6.3.3.2
   5-formyltetrahydrofolate(2-) + ATP -> ADP + 5,10-Methenyltetrahydrofolate + phosphate  (cytosol)
   Genes: Brachyspira_aalborgi_PC3714II__.RAST.CDS.877
   Rhea 10491; KEGG R02301; MetaNetX MNXR99668

12. methylenetetrahydrofolate reductase NADPH2, EC 1.5.1.20
   5-Methyltetrahydrofolate + NADP+ <-> 2 H+ + 5,10-Methylenetetrahydrofolate + NADPH  (cytosol)
   Genes: Brachyspira_aalborgi_PC3714II__.RAST.CDS.1682
   MetaNetX MNXR3645